Secondary metabolism > terpenoids > carotenoid biosynthesis > carotenes > phytoene desaturase (PDS)
Pisum sativum, MapMan bin assignment (PLAZA 5.0)

Identifier: 9.1.6.1.2
Parent bin: Secondary metabolism > terpenoids > carotenoid biosynthesis > carotenes

Genes assigned to this bin (1):
- Psat5g097840
